Nitrogen metabolism - Populus trichocarpa (black cottonwood)
KEGG pathway pop00910
Organism: Populus trichocarpa (black cottonwood) (Eukaryotes > Plants > Eudicots > Willow family)
Genes are placed on KEGG's reference pathway by orthology. The organism may not use every step.
Class: Metabolism > Energy metabolism

Assimilatory nitrate reduction, nitrate => ammonia (module M00531, complete in this genome)
(1) Nitrate => Nitrite. Nitrite + NAD+ + H2O <=> Nitrate + NADH + H+ (R00794, EC 1.7.1.1, 1.7.1.2). Catalysed by nitrate reductase (NAD(P)H): 7463180, 7469126. Alternatively: Nitrite + NADP+ + H2O <=> Nitrate + NADPH + H+ (R00796, EC 1.7.1.2, 1.7.1.3). Catalysed by nitrate reductase (NAD(P)H): 7463180, 7469126.
(2) Nitrite => Ammonia. Ammonia + 2 H2O + 6 Oxidized ferredoxin <=> Nitrite + 6 Reduced ferredoxin + 6 H+ (R00790, EC 1.7.7.1). Catalysed by ferredoxin-nitrite reductase: 18097785.

Further reactions
  Ammonia => L-Glutamine. ATP + L-Glutamate + Ammonia <=> ADP + Orthophosphate + L-Glutamine (R00253, EC 6.3.1.2). Catalysed by glutamine synthetase: 18105568, 18106624, 18109315, 7469108, 7475932, 7485167, 7486383, 7493567.
  L-Glutamine => L-Glutamate. 2 L-Glutamate + 2 Oxidized ferredoxin <=> L-Glutamine + 2-Oxoglutarate + 2 Reduced ferredoxin + 2 H+ (R00021, EC 1.4.7.1). Catalysed by glutamate synthase (ferredoxin): 7458925, 7495696.
  L-Glutamate <=> Ammonia. L-Glutamate + NAD+ + H2O <=> 2-Oxoglutarate + Ammonia + NADH + H+ (R00243, EC 1.4.1.3). Catalysed by glutamate dehydrogenase (NAD(P)+): 18103847, 7456680, 7469881, 7482352.
  L-Glutamate <=> Ammonia. L-Glutamate + NADP+ + H2O <=> 2-Oxoglutarate + Ammonia + NADPH + H+ (R00248, EC 1.4.1.3, 1.4.1.4). Catalysed by glutamate dehydrogenase (NAD(P)+): 18103847, 7456680, 7469881, 7482352; glutamate dehydrogenase (NADP+): 18094850.
  L-Glutamine => L-Glutamate. 2 L-Glutamate + NAD+ <=> L-Glutamine + 2-Oxoglutarate + NADH + H+ (R00093, EC 1.4.1.14). Catalysed by glutamate synthase (NADH): 18103637, 7453835.
  CO2 => HCO3-. HCO3- + H+ <=> CO2 + H2O (R10092, EC 4.2.1.1). Catalysed by carbonic anhydrase: 18101694, 7453765, 7457737, 7460782, 7468858, 7472540, 7485034, 7496826; carbonic anhydrase: 18098216, 18100131, 7463303, 7465269, 7468921, 7473601, 7491942, 7496119.
  HCO3- + Cyanate => Carbamate. Cyanate + H+ + HCO3- <=> CO2 + Carbamate (R03546, EC 4.2.1.104). Catalysed by cyanate lyase: 7459980.
  Formamide => Ammonia + Formate. Formamide + H2O <=> Formate + Ammonia (R00524, EC 3.5.1.49). Catalysed by formamidase: 7476417.

Modules complete in this genome
  Assimilatory nitrate reduction, nitrate => ammonia (M00531)
